Organism: Solanum lycopersicum
Source: PlantRegMap
Method: promoter scan with the factor's binding motif, no further support

Genes with the motif in their promoter (466):
Solyc08g029310.1 Solyc02g036280.2 Solyc02g089400.2 Solyc06g073820.1 Solyc02g080340.2 Solyc08g014160.2 Solyc12g056780.1 Solyc11g070170.1 Solyc11g039890.1 Solyc05g025740.2 Solyc03g123540.2 Solyc05g051220.2 Solyc09g059740.1 Solyc05g026310.2 Solyc10g080420.1 Solyc01g104620.2 Solyc06g009110.2 Solyc08g077640.1 Solyc08g082410.2 Solyc12g019270.1 Solyc02g067260.1 Solyc10g083390.1 Solyc06g072430.1 Solyc01g090160.2 Solyc06g071710.1
Solyc02g066860.1 Solyc03g006350.2 Solyc05g013550.1 Solyc03g119610.1 Solyc11g007060.1 Solyc02g030380.1 Solyc05g046370.1 Solyc05g032830.1 Solyc07g024040.1 Solyc11g069150.1 GR Solyc10g044470.1 Solyc03g078750.1 Solyc10g080240.1 Solyc10g080450.1 Solyc04g052940.1 Solyc06g011370.2 Solyc07g041040.1 Solyc11g008420.1 Solyc06g084320.1 Solyc11g062140.1 Solyc04g080890.2 Solyc03g113100.2 GAPC2 Solyc12g014470.1
Solyc09g075470.2 Solyc03g121750.1 Solyc11g068940.1 Solyc05g054320.2 Solyc03g097760.2 Solyc06g075780.1 Solyc05g012190.2 Solyc01g104730.2 Solyc07g054760.1 Solyc09g011080.2 Solyc10g018550.1 Solyc02g079530.2 Solyc06g036410.1 Solyc10g078290.1 Solyc08g036580.1 Solyc12g010450.1 Solyc12g036240.1 Solyc04g012140.1 Solyc08g077590.1 Solyc07g009560.1 Solyc02g081130.1 Solyc12g040360.1 Solyc01g066100.1 Solyc04g026030.2 Solyc10g078720.1
Solyc09g098470.1 Solyc10g050530.1 Solyc07g007050.1 Solyc05g054070.2 Solyc05g008120.2 Solyc11g039770.1 Solyc06g006070.1 Solyc07g045240.2 Solyc11g042500.1 Solyc09g055330.1 Solyc07g019570.1 Solyc10g080010.1 Solyc04g018240.1 Solyc10g079070.1 Solyc07g061780.2 Solyc05g007650.1 Solyc01g066110.1 Solyc12g005660.1 Solyc09g007670.2 Solyc03g113410.1 Solyc08g080440.1 Solyc03g019860.2 Solyc01g066090.1 Solyc12g099220.1 vis1
Solyc12g010620.1 Solyc06g036510.1 Solyc12g096430.1 Solyc01g106790.2 Solyc01g012570.1 Solyc07g020980.1 Solyc01g087470.2 Solyc12g094400.1 Solyc02g094720.1 Solyc06g036420.1 Solyc08g041710.2 Solyc08g075300.2 Solyc03g043700.2 Solyc01g012550.1 Solyc10g084170.1 Solyc06g050480.1 Solyc08g061390.1 Solyc01g017920.1 Solyc00g007030.1 Solyc02g068110.2 Solyc00g005880.1 Solyc05g051960.1 Solyc10g018920.1 Solyc09g018800.1 Solyc09g008970.1
Solyc01g012600.1 Solyc01g107880.2 Solyc02g081400.2 Solyc01g049860.1 Solyc03g033600.2 Solyc04g076550.2 Solyc05g055470.2 Solyc02g079100.2 Solyc01g006680.2 Solyc01g096400.2 Solyc06g072920.1 Solyc08g083450.1 Solyc01g068300.1 Solyc02g080980.2 Solyc08g075840.2 Solyc01g007840.2 Solyc02g081960.2 Solyc02g084360.2 Solyc01g014570.1 Solyc03g117610.1 Solyc06g084390.2 Solyc10g055000.1 Solyc05g006290.1 Solyc10g080070.1 Solyc04g074280.1
Solyc12g019220.1 Solyc04g056460.1 Solyc12g027780.1 Solyc07g009340.2 Solyc04g081500.2 Solyc05g014400.2 Solyc10g054910.1 Solyc01g006610.1 Solyc09g011530.1 Solyc01g057720.1 Solyc02g070690.1 Solyc02g033050.1 TH1 Solyc06g051920.2 Solyc05g052360.1 Solyc12g044520.1 Solyc03g093750.1 Solyc02g032780.1 Solyc01g073660.2 Solyc10g078930.1 Solyc10g085400.1 Solyc10g008920.1 nhx3 Solyc09g059840.1 Solyc06g051370.1
Solyc11g013060.1 Solyc11g030680.1 Solyc01g005510.2 Solyc03g082490.2 Solyc02g070140.1 Solyc07g017830.1 Solyc12g096910.1 Solyc02g030610.1 Solyc02g086020.1 Solyc01g058010.2 Solyc02g083000.1 Solyc05g052380.1 Solyc01g106290.2 Solyc03g007890.2 Solyc11g072640.1 Solyc09g074510.2 Solyc03g007620.2 Solyc12g056880.1 Solyc12g010610.1 Solyc10g081280.1 Solyc12g010400.1 Solyc08g077610.1 Solyc07g032490.2 Solyc07g009550.1 Solyc10g081520.1
Solyc05g007810.2 Solyc11g067160.1 Solyc11g006750.1 Solyc10g085040.1 Solyc03g081210.1 Solyc08g016710.1 Solyc03g081200.1 Solyc02g022810.1 Solyc09g019970.2 Solyc11g070050.1 Solyc08g067690.1 Solyc07g065650.2 Solyc02g082380.1 Solyc02g092030.1 Solyc10g051030.1 PLDb1 Solyc00g007600.1 Solyc03g121010.2 Solyc03g114250.2 Solyc02g082910.2 Solyc04g074270.2 Solyc11g072140.1 Solyc12g038570.1 Solyc10g005040.2 Solyc01g005830.2
Solyc08g074850.1 Solyc01g067150.1 Solyc07g042060.1 Solyc10g005770.2 Solyc02g088650.1 Solyc05g041370.1 Solyc05g014110.2 Solyc06g051530.1 ABCG39 Solyc03g083210.2 Solyc11g018600.1 Solyc10g008420.2 Solyc11g018730.1 Solyc08g078790.1 Solyc06g069490.2 Solyc08g016670.2 rpb2 Solyc12g087820.1 Solyc10g044990.1 Solyc01g012610.1 Solyc01g012670.1 Solyc07g043590.2 Solyc01g060090.1 Solyc06g065140.1 Solyc05g007130.2
Solyc03g095940.1 Solyc01g091270.2 Solyc01g016400.1 Solyc09g072980.2 Solyc01g095380.1 Solyc10g044920.1 Solyc11g007460.1 Solyc10g081150.1 Solyc01g094090.2 Solyc02g066800.1 Solyc03g077930.2 Solyc05g010210.1 Solyc05g041970.1 Solyc04g005540.2 Solyc03g019670.2 Solyc06g068060.2 Solyc03g044870.1 Solyc03g044450.1 Solyc04g051280.2 Solyc02g068760.2 Solyc01g080840.2 Solyc09g074200.1 Solyc01g014610.1 Solyc06g075830.1 Solyc01g080450.2
Solyc02g082240.1 nhx4 Solyc12g056090.1 Solyc01g098070.1 Solyc09g037160.1 Solyc11g071510.1 Solyc05g012890.1 ERF-A5 Solyc00g017860.1 Solyc10g012370.2 Solyc01g016480.1 Solyc03g083920.1 Solyc01g012680.1 Solyc09g010750.1 Solyc01g094170.2 Solyc01g065960.1 Solyc09g008220.2 Solyc01g066120.1 Solyc08g006980.2 PPCK1 Solyc09g059380.1 Solyc08g023460.2 Solyc06g008690.1 Solyc01g081220.1 Solyc06g061140.2
Solyc12g014170.1 Solyc01g090580.2 FEY Solyc08g059790.1 Solyc04g081470.2 HSP17.8 Solyc12g038650.1 Solyc03g110930.2 Solyc08g029380.1 Solyc09g098280.2 Solyc07g062610.2 Solyc02g091350.2 Solyc12g089110.1 Solyc12g014120.1 Solyc06g050780.1 Solyc11g005850.1 Solyc01g108960.1 Solyc02g067530.2 Solyc11g068460.1 Solyc06g008720.2 HSP17-6 Solyc01g020190.2 Solyc04g076500.2 Solyc09g011540.2 Solyc04g026160.1
Solyc02g065560.1 Solyc05g023990.1 Solyc05g012230.2 Solyc11g063640.1 Solyc08g029330.1 Solyc01g096590.2 Solyc04g008150.1 Solyc04g058170.1 Solyc10g050220.1 LecRK Solyc07g052330.1 Solyc10g006820.2 Solyc10g008470.2 Solyc10g005220.2 Solyc06g065360.2 Solyc03g006160.1 Solyc01g112310.2 Solyc03g078590.1 Solyc11g012770.1 Solyc04g064780.1 Solyc03g121780.1 Solyc12g005280.1 Solyc03g120740.1 Solyc06g071750.2 Solyc10g084960.1
Solyc03g093960.1 Solyc09g055870.2 Solyc01g087180.2 Solyc06g064800.1 Solyc04g009770.2 Solyc12g098950.1 Solyc02g091130.2 Solyc01g108790.1 Solyc07g009410.2 Solyc03g071510.1 Solyc02g082390.1 Solyc12g039140.1 Solyc03g113250.2 Solyc08g062450.1 Solyc01g014440.1 Solyc01g013840.1 Solyc10g084630.1 NPR1 Solyc02g090810.2 Solyc03g058660.1 Solyc12g014210.1 Solyc06g035620.2 Solyc04g018230.1 Solyc05g024300.1 Solyc07g006700.1
Solyc07g021100.1 Solyc02g044030.1 Solyc06g064890.2 Solyc11g042740.1 Solyc06g059840.2 Solyc02g072170.2 Solyc12g006060.1 Solyc00g005140.1 Solyc06g054390.2 Solyc04g071980.2 Solyc02g088050.1 Solyc06g051950.2 Solyc04g012150.2 Solyc02g061620.1 Solyc09g091960.2 Solyc09g007520.2 Solyc11g006460.1 Solyc10g008430.1 Solyc01g107790.2 Solyc04g050280.1 Solyc10g006710.2 Solyc05g008810.2 Solyc04g011550.2 Solyc06g065050.1 Solyc03g113470.1
ER24 Solyc02g071760.2 Solyc03g119310.2 Solyc09g073010.1 Solyc02g090920.2 Solyc01g102540.2 Solyc02g067270.1 HSP21.5A Solyc05g021070.1 Solyc02g065710.1 Solyc01g066140.1 Solyc04g015250.1 Solyc03g097990.2 Solyc07g063960.2 Solyc02g036430.1 Solyc09g005430.1 Solyc01g010760.2 Solyc10g018300.1 Solyc05g012200.2 Solyc10g036590.1 Solyc12g094660.1 Solyc07g007570.1 Solyc01g013790.1 Solyc06g076940.2 Solyc03g121840.2
Solyc12g044860.1 Solyc06g008110.2 Solyc08g079700.1 Solyc10g078280.2 Solyc01g079730.1 Solyc04g014460.2 Solyc07g055870.2 Solyc11g066100.1 Solyc11g010440.1 Solyc10g081740.1 BBR Solyc03g112220.1 Solyc04g054190.2 Solyc05g008480.2 Solyc01g065950.1 Solyc01g021730.2 Solyc08g062960.2 Solyc01g008390.1 Solyc03g005130.1 Solyc01g089850.2 Solyc06g051560.2 Solyc01g016850.1 Solyc07g006340.2 Solyc06g076540.1 Solyc07g055620.1
Solyc06g005270.1 Solyc02g091240.1 Solyc10g054930.1 Solyc01g081290.2 Solyc10g055120.1 Solyc02g030360.1 Solyc06g084540.2 Solyc01g014940.1 Solyc08g082550.1 Solyc05g013810.2 Solyc11g006500.1 Solyc12g006770.1 Solyc05g005460.2 Solyc12g087830.1 Solyc09g082260.1 Solyc01g068100.2

Regulon: Solyc03g026020.2 targets
